A KEGG organism pathway
Organism: Swingsia samuiensis (Prokaryotes > Bacteria > Alphaproteobacteria > Swingsia)
Derived from the reference map by orthology, which does not show that the pathway is active here.

## Reactions
  L-Tyrosine <=> 3-(4-Hydroxyphenyl)pyruvate. L-Tyrosine + 2-Oxoglutarate <=> 3-(4-Hydroxyphenyl)pyruvate + L-Glutamate (R00734, EC 2.6.1.1, 2.6.1.9). Catalysed by aspartate aminotransferase: E3D00_00960, E3D00_00965; histidinol-phosphate aminotransferase: E3D00_06815.
  Prephenate => 3-(4-Hydroxyphenyl)pyruvate. Prephenate + NAD+ <=> 3-(4-Hydroxyphenyl)pyruvate + CO2 + NADH + H+ (R01728, EC 1.3.1.12). Catalysed by cyclohexadieny/prephenate dehydrogenase: E3D00_09630.

Name of this pathway: Novobiocin biosynthesis - Swingsia samuiensis
KEGG pathway ssam00401
Class: Metabolism > Biosynthesis of other secondary metabolites
